One subsystem of EMBL GEMs Nostoc calcicola FACHB 389, a genome-scale metabolic model of Nostoc calcicola FACHB 389: 3 reactions and 3 genes.
The model file names no subsystems; reactions are grouped by the subsystem or pathway that their identifiers have in BiGG, VMH, KEGG or MetaCyc, so a group may be only a fragment of its pathway.

1. Inositol 2-dehydrogenase, EC 1.1.1.18
   Myo-Inositol + Nicotinamide adenine dinucleotide -> H+ + Nicotinamide adenine dinucleotide - reduced + 2-Inosose  (cytosol)
   Genes: WP_073641351.1

2. 3-oxoacid CoA-transferase (Succinyl-CoA: acetoacetate), EC 2.8.3.5
   Acetoacetate + Succinyl-CoA -> Acetoacetyl-CoA + Succinate  (cytosol)

3. Ribulose-bisphosphate carboxylase, EC 4.1.1.39
   CO2 + H2O + D-Ribulose 1,5-bisphosphate -> 2 3-Phospho-D-glycerate + 2 H+  (cytosol)
   Genes: WP_073640462.1 and WP_073640464.1

Subsystem: Central Metabolism